Organism: Oryza meridionalis
Source: PlantRegMap (part 4 of 5)
Method: promoter scan with the factor's binding motif, no further support

Genes with the motif in their promoter, continued:
OMERI06G19780, OMERI06G19970, OMERI06G20040, OMERI06G20050, OMERI06G20200, OMERI06G20270, OMERI06G20280, OMERI06G20290, OMERI06G20300, OMERI06G20340, OMERI06G20350, OMERI06G20360, OMERI06G20380, OMERI06G20390, OMERI06G20400, OMERI06G20410, OMERI06G20420, OMERI06G20450, OMERI06G20480, OMERI06G20510, OMERI06G20540, OMERI06G20560, OMERI06G20570, OMERI06G20610, OMERI06G20670,
OMERI06G20690, OMERI06G20700, OMERI06G20760, OMERI06G20770, OMERI06G20800, OMERI06G20840, OMERI06G20900, OMERI06G20950, OMERI06G21020, OMERI06G21160, OMERI06G21200, OMERI06G21230, OMERI06G21270, OMERI06G21300, OMERI06G21310, OMERI06G21350, OMERI06G21390, OMERI06G21420, OMERI06G21460, OMERI06G21470, OMERI06G21480, OMERI06G21490, OMERI06G21500, OMERI06G21580, OMERI06G21590,
OMERI06G21610, OMERI06G21700, OMERI06G21760, OMERI06G21770, OMERI06G21810, OMERI06G21830, OMERI06G21880, OMERI06G21900, OMERI06G21950, OMERI06G21960, OMERI06G21980, OMERI06G21990, OMERI06G22000, OMERI06G22010, OMERI06G22050, OMERI06G22060, OMERI06G22070, OMERI06G22090, OMERI06G22120, OMERI06G22160, OMERI06G22210, OMERI06G22220, OMERI06G22240, OMERI06G22250, OMERI06G22340,
OMERI06G22360, OMERI06G22420, OMERI06G22480, OMERI06G22500, OMERI06G22560, OMERI06G22590, OMERI06G22620, OMERI06G22690, OMERI06G22760, OMERI06G22810, OMERI06G22860, OMERI06G22870, OMERI06G22980, OMERI06G22990, OMERI06G23010, OMERI06G23020, OMERI06G23040, OMERI06G23140, OMERI06G23150, OMERI06G23260, OMERI06G23290, OMERI06G23310, OMERI06G23320, OMERI06G23330, OMERI06G23390,
OMERI06G23430, OMERI06G23490, OMERI06G23500, OMERI06G23510, OMERI06G23540, OMERI06G23560, OMERI06G23570, OMERI06G23590, OMERI06G23600, OMERI06G23620, OMERI06G23630, OMERI06G23650, OMERI06G23700, OMERI06G23760, OMERI06G23790, OMERI06G23830, OMERI06G23860, OMERI06G23880, OMERI06G23920, OMERI06G23970, OMERI06G23980, OMERI06G24020, OMERI06G24060, OMERI06G24070, OMERI06G24080,
OMERI06G24090, OMERI06G24100, OMERI06G24150, OMERI06G24170, OMERI06G24280, OMERI06G24320, OMERI06G24330, OMERI06G24340, OMERI06G24360, OMERI06G24400, OMERI06G24410, OMERI06G24520, OMERI06G24580, OMERI06G24600, OMERI06G24620, OMERI06G24680, OMERI06G24770, OMERI06G24820, OMERI06G24830, OMERI06G24860, OMERI06G24900, OMERI06G24910, OMERI06G24920, OMERI06G24950, OMERI06G24970,
OMERI06G24980, OMERI06G25090, OMERI06G25120, OMERI06G25150, OMERI06G25160, OMERI06G25170, OMERI06G25250, OMERI06G25320, OMERI06G25330, OMERI06G25340, OMERI06G25360, OMERI06G25380, OMERI06G25400, OMERI06G25410, OMERI06G25430, OMERI06G25450, OMERI06G25480, OMERI06G25490, OMERI06G25520, OMERI06G25530, OMERI06G25620, OMERI06G25630, OMERI06G25680, OMERI06G25700, OMERI06G25770,
OMERI06G25780, OMERI06G25840, OMERI06G25900, OMERI06G25910, OMERI06G25920, OMERI06G25950, OMERI06G25960, OMERI06G25980, OMERI06G26160, OMERI06G26180, OMERI06G26210, OMERI06G26230, OMERI06G26240, OMERI06G26250, OMERI06G26260, OMERI06G26280, OMERI06G26290, OMERI06G26310, OMERI06G26360, OMERI06G26370, OMERI06G26470, OMERI06G26500, OMERI06G26510, OMERI06G26590, OMERI06G26640,
OMERI06G26700, OMERI06G26730, OMERI06G26770, OMERI06G26780, OMERI06G26800, OMERI06G26840, OMERI06G26860, OMERI06G26880, OMERI06G26910, OMERI06G26920, OMERI06G26980, OMERI06G27000, OMERI06G27010, OMERI06G27060, OMERI06G27100, OMERI06G27110, OMERI06G27150, OMERI06G27160, OMERI06G27210, OMERI06G27220, OMERI06G27230, OMERI06G27280, OMERI06G27310, OMERI06G27360, OMERI06G27380,
OMERI06G27420, OMERI06G27430, OMERI06G27500, OMERI06G27570, OMERI06G27580, OMERI06G27730, OMERI06G27740, OMERI06G27750, OMERI06G27780, OMERI06G27790, OMERI06G27800, OMERI06G27870, OMERI06G27960, OMERI06G27970, OMERI06G28020, OMERI06G28050, OMERI06G28140, OMERI06G28150, OMERI06G28160, OMERI06G28180, OMERI06G28210, OMERI06G28240, OMERI06G28250, OMERI06G28260, OMERI07G00010,
OMERI07G00020, OMERI07G00060, OMERI07G00080, OMERI07G00110, OMERI07G00130, OMERI07G00250, OMERI07G00370, OMERI07G00510, OMERI07G00550, OMERI07G00660, OMERI07G00760, OMERI07G00770, OMERI07G00820, OMERI07G00830, OMERI07G00840, OMERI07G00880, OMERI07G00890, OMERI07G00900, OMERI07G00910, OMERI07G00920, OMERI07G00950, OMERI07G00960, OMERI07G00980, OMERI07G01010, OMERI07G01030,
OMERI07G01040, OMERI07G01060, OMERI07G01070, OMERI07G01100, OMERI07G01120, OMERI07G01130, OMERI07G01160, OMERI07G01230, OMERI07G01240, OMERI07G01330, OMERI07G01340, OMERI07G01360, OMERI07G01370, OMERI07G01390, OMERI07G01400, OMERI07G01420, OMERI07G01430, OMERI07G01440, OMERI07G01450, OMERI07G01460, OMERI07G01480, OMERI07G01500, OMERI07G01520, OMERI07G01540, OMERI07G01550,
OMERI07G01680, OMERI07G01690, OMERI07G01720, OMERI07G01770, OMERI07G01830, OMERI07G01840, OMERI07G01870, OMERI07G01880, OMERI07G01910, OMERI07G01920, OMERI07G01950, OMERI07G01980, OMERI07G01990, OMERI07G02000, OMERI07G02010, OMERI07G02050, OMERI07G02060, OMERI07G02120, OMERI07G02140, OMERI07G02150, OMERI07G02180, OMERI07G02190, OMERI07G02210, OMERI07G02220, OMERI07G02230,
OMERI07G02240, OMERI07G02250, OMERI07G02260, OMERI07G02280, OMERI07G02310, OMERI07G02400, OMERI07G02440, OMERI07G02480, OMERI07G02510, OMERI07G02520, OMERI07G02530, OMERI07G02580, OMERI07G02590, OMERI07G02600, OMERI07G02610, OMERI07G02650, OMERI07G02670, OMERI07G02710, OMERI07G02730, OMERI07G02790, OMERI07G02800, OMERI07G02870, OMERI07G02910, OMERI07G02920, OMERI07G02980,
OMERI07G02990, OMERI07G03010, OMERI07G03030, OMERI07G03060, OMERI07G03070, OMERI07G03110, OMERI07G03150, OMERI07G03190, OMERI07G03210, OMERI07G03290, OMERI07G03340, OMERI07G03350, OMERI07G03420, OMERI07G03450, OMERI07G03490, OMERI07G03500, OMERI07G03510, OMERI07G03520, OMERI07G03530, OMERI07G03570, OMERI07G03580, OMERI07G03630, OMERI07G03660, OMERI07G03670, OMERI07G03710,
OMERI07G03760, OMERI07G03790, OMERI07G03800, OMERI07G03810, OMERI07G03830, OMERI07G03920, OMERI07G03940, OMERI07G03990, OMERI07G04000, OMERI07G04040, OMERI07G04060, OMERI07G04080, OMERI07G04090, OMERI07G04150, OMERI07G04180, OMERI07G04190, OMERI07G04210, OMERI07G04250, OMERI07G04270, OMERI07G04290, OMERI07G04320, OMERI07G04330, OMERI07G04350, OMERI07G04390, OMERI07G04400,
OMERI07G04420, OMERI07G04440, OMERI07G04500, OMERI07G04510, OMERI07G04520, OMERI07G04540, OMERI07G04560, OMERI07G04580, OMERI07G04590, OMERI07G04680, OMERI07G04710, OMERI07G04720, OMERI07G04770, OMERI07G04790, OMERI07G04850, OMERI07G04860, OMERI07G04870, OMERI07G04890, OMERI07G04900, OMERI07G04910, OMERI07G04920, OMERI07G04950, OMERI07G04960, OMERI07G04970, OMERI07G04980,
OMERI07G04990, OMERI07G05000, OMERI07G05010, OMERI07G05050, OMERI07G05060, OMERI07G05100, OMERI07G05130, OMERI07G05180, OMERI07G05210, OMERI07G05220, OMERI07G05290, OMERI07G05300, OMERI07G05310, OMERI07G05320, OMERI07G05360, OMERI07G05400, OMERI07G05410, OMERI07G05420, OMERI07G05480, OMERI07G05530, OMERI07G05620, OMERI07G05630, OMERI07G05650, OMERI07G05690, OMERI07G05710,
OMERI07G05730, OMERI07G05860, OMERI07G05890, OMERI07G05920, OMERI07G05930, OMERI07G05950, OMERI07G05980, OMERI07G06050, OMERI07G06070, OMERI07G06100, OMERI07G06110, OMERI07G06120, OMERI07G06130, OMERI07G06170, OMERI07G06200, OMERI07G06210, OMERI07G06220, OMERI07G06240, OMERI07G06290, OMERI07G06320, OMERI07G06330, OMERI07G06380, OMERI07G06390, OMERI07G06440, OMERI07G06450,
OMERI07G06540, OMERI07G06560, OMERI07G06630, OMERI07G06650, OMERI07G06670, OMERI07G06680, OMERI07G06690, OMERI07G06700, OMERI07G06720, OMERI07G06740, OMERI07G06750, OMERI07G06770, OMERI07G06780, OMERI07G06800, OMERI07G06810, OMERI07G06860, OMERI07G06870, OMERI07G06900, OMERI07G06930, OMERI07G06960, OMERI07G06970, OMERI07G07000, OMERI07G07030, OMERI07G07050, OMERI07G07060,
OMERI07G07080, OMERI07G07090, OMERI07G07120, OMERI07G07180, OMERI07G07310, OMERI07G07340, OMERI07G07420, OMERI07G07440, OMERI07G07450, OMERI07G07460, OMERI07G07540, OMERI07G07560, OMERI07G07600, OMERI07G07640, OMERI07G07670, OMERI07G07680, OMERI07G07700, OMERI07G07710, OMERI07G07720, OMERI07G07790, OMERI07G07800, OMERI07G07810, OMERI07G07820, OMERI07G07840, OMERI07G07870,
OMERI07G07910, OMERI07G07930, OMERI07G07940, OMERI07G07950, OMERI07G07990, OMERI07G08220, OMERI07G08250, OMERI07G08320, OMERI07G08330, OMERI07G08340, OMERI07G08350, OMERI07G08360, OMERI07G08420, OMERI07G08510, OMERI07G08530, OMERI07G08610, OMERI07G08620, OMERI07G08660, OMERI07G08730, OMERI07G08770, OMERI07G08780, OMERI07G08790, OMERI07G08810, OMERI07G08830, OMERI07G08860,
OMERI07G08870, OMERI07G08950, OMERI07G08970, OMERI07G08980, OMERI07G08990, OMERI07G09000, OMERI07G09070, OMERI07G09080, OMERI07G09140, OMERI07G09160, OMERI07G09170, OMERI07G09190, OMERI07G09230, OMERI07G09250, OMERI07G09260, OMERI07G09270, OMERI07G09290, OMERI07G09310, OMERI07G09350, OMERI07G09360, OMERI07G09370, OMERI07G09510, OMERI07G09530, OMERI07G09550, OMERI07G09610,
OMERI07G09650, OMERI07G09660, OMERI07G09680, OMERI07G09690, OMERI07G09700, OMERI07G09720, OMERI07G09730, OMERI07G09770, OMERI07G09800, OMERI07G09820, OMERI07G09830, OMERI07G09870, OMERI07G09910, OMERI07G09940, OMERI07G09980, OMERI07G09990, OMERI07G10070, OMERI07G10100, OMERI07G10120, OMERI07G10140, OMERI07G10150, OMERI07G10160, OMERI07G10180, OMERI07G10220, OMERI07G10260,
OMERI07G10270, OMERI07G10350, OMERI07G10370, OMERI07G10380, OMERI07G10390, OMERI07G10400, OMERI07G10480, OMERI07G10490, OMERI07G10540, OMERI07G10620, OMERI07G10630, OMERI07G10640, OMERI07G10650, OMERI07G10660, OMERI07G10690, OMERI07G10760, OMERI07G10830, OMERI07G10940, OMERI07G10960, OMERI07G11010, OMERI07G11240, OMERI07G11250, OMERI07G11260, OMERI07G11280, OMERI07G11330,
OMERI07G11340, OMERI07G11360, OMERI07G11440, OMERI07G11460, OMERI07G11500, OMERI07G11560, OMERI07G11610, OMERI07G11620, OMERI07G11630, OMERI07G11720, OMERI07G11750, OMERI07G11790, OMERI07G11810, OMERI07G11820, OMERI07G11840, OMERI07G11910, OMERI07G11950, OMERI07G11960, OMERI07G11980, OMERI07G11990, OMERI07G12000, OMERI07G12040, OMERI07G12060, OMERI07G12070, OMERI07G12080,
OMERI07G12110, OMERI07G12190, OMERI07G12230, OMERI07G12260, OMERI07G12470, OMERI07G12530, OMERI07G12540, OMERI07G12600, OMERI07G12660, OMERI07G12670, OMERI07G12730, OMERI07G12760, OMERI07G12770, OMERI07G12780, OMERI07G12830, OMERI07G12840, OMERI07G12870, OMERI07G12890, OMERI07G12910, OMERI07G12960, OMERI07G13010, OMERI07G13020, OMERI07G13090, OMERI07G13110, OMERI07G13120,
OMERI07G13200, OMERI07G13210, OMERI07G13220, OMERI07G13270, OMERI07G13310, OMERI07G13380, OMERI07G13400, OMERI07G13490, OMERI07G13520, OMERI07G13530, OMERI07G13570, OMERI07G13620, OMERI07G13630, OMERI07G13700, OMERI07G13730, OMERI07G13840, OMERI07G13850, OMERI07G13920, OMERI07G13950, OMERI07G13960, OMERI07G14000, OMERI07G14090, OMERI07G14120, OMERI07G14130, OMERI07G14140,
OMERI07G14160, OMERI07G14170, OMERI07G14180, OMERI07G14240, OMERI07G14280, OMERI07G14320, OMERI07G14330, OMERI07G14370, OMERI07G14390, OMERI07G14410, OMERI07G14460, OMERI07G14500, OMERI07G14510, OMERI07G14530, OMERI07G14540, OMERI07G14550, OMERI07G14580, OMERI07G14610, OMERI07G14630, OMERI07G14640, OMERI07G14650, OMERI07G14680, OMERI07G14720, OMERI07G14730, OMERI07G14760,
OMERI07G14770, OMERI07G14810, OMERI07G14830, OMERI07G14860, OMERI07G14870, OMERI07G14900, OMERI07G14910, OMERI07G15070, OMERI07G15090, OMERI07G15100, OMERI07G15110, OMERI07G15120, OMERI07G15160, OMERI07G15170, OMERI07G15190, OMERI07G15210, OMERI07G15240, OMERI07G15270, OMERI07G15310, OMERI07G15330, OMERI07G15350, OMERI07G15410, OMERI07G15420, OMERI07G15500, OMERI07G15510,
OMERI07G15530, OMERI07G15540, OMERI07G15590, OMERI07G15680, OMERI07G15750, OMERI07G15760, OMERI07G15780, OMERI07G15850, OMERI07G15890, OMERI07G15910, OMERI07G15940, OMERI07G15950, OMERI07G15980, OMERI07G16000, OMERI07G16030, OMERI07G16090, OMERI07G16130, OMERI07G16150, OMERI07G16170, OMERI07G16190, OMERI07G16210, OMERI07G16220, OMERI07G16260, OMERI07G16300, OMERI07G16320,
OMERI07G16360, OMERI07G16390, OMERI07G16470, OMERI07G16520, OMERI07G16540, OMERI07G16590, OMERI07G16600, OMERI07G16640, OMERI07G16650, OMERI07G16660, OMERI07G16720, OMERI07G16770, OMERI07G16780, OMERI07G16820, OMERI07G16920, OMERI07G16950, OMERI07G16960, OMERI07G17000, OMERI07G17030, OMERI07G17040, OMERI07G17050, OMERI07G17070, OMERI07G17080, OMERI07G17090, OMERI07G17180,
OMERI07G17200, OMERI07G17230, OMERI07G17240, OMERI07G17250, OMERI07G17280, OMERI07G17290, OMERI07G17300, OMERI07G17340, OMERI07G17360, OMERI07G17370, OMERI07G17410, OMERI07G17480, OMERI07G17510, OMERI07G17550, OMERI07G17570, OMERI07G17580, OMERI07G17590, OMERI07G17600, OMERI07G17620, OMERI07G17640, OMERI07G17660, OMERI07G17690, OMERI07G17750, OMERI07G17800, OMERI07G17830,
OMERI07G17860, OMERI07G17900, OMERI07G17950, OMERI07G17980, OMERI07G18000, OMERI07G18010, OMERI07G18020, OMERI07G18040, OMERI07G18080, OMERI07G18110, OMERI07G18150, OMERI07G18170, OMERI07G18180, OMERI07G18200, OMERI07G18240, OMERI07G18260, OMERI07G18280, OMERI07G18290, OMERI07G18300, OMERI07G18310, OMERI07G18320, OMERI07G18360, OMERI07G18380, OMERI07G18390, OMERI07G18420,
OMERI07G18480, OMERI07G18490, OMERI07G18550, OMERI07G18560, OMERI07G18600, OMERI07G18620, OMERI07G18630, OMERI07G18640, OMERI07G18650, OMERI07G18660, OMERI07G18670, OMERI07G18700, OMERI07G18710, OMERI07G18730, OMERI07G18750, OMERI07G18760, OMERI07G18800, OMERI07G18810, OMERI07G18830, OMERI07G18880, OMERI07G18890, OMERI07G18900, OMERI07G18940, OMERI07G19000, OMERI07G19100,
OMERI07G19110, OMERI07G19120, OMERI07G19140, OMERI07G19160, OMERI07G19170, OMERI07G19180, OMERI07G19190, OMERI07G19210, OMERI07G19220, OMERI07G19230, OMERI07G19240, OMERI07G19250, OMERI07G19290, OMERI07G19300, OMERI07G19310, OMERI07G19370, OMERI07G19400, OMERI07G19410, OMERI07G19500, OMERI07G19550, OMERI07G19580, OMERI07G19600, OMERI07G19610, OMERI07G19620, OMERI07G19630,
OMERI07G19640, OMERI07G19650, OMERI07G19660, OMERI07G19690, OMERI07G19710, OMERI07G19740, OMERI07G19760, OMERI07G19780, OMERI07G19790, OMERI07G19840, OMERI07G19890, OMERI07G19910, OMERI07G19920, OMERI07G19940, OMERI07G19960, OMERI07G19970, OMERI07G19980, OMERI07G20050, OMERI07G20070, OMERI07G20080, OMERI07G20110, OMERI07G20150, OMERI07G20170, OMERI07G20190, OMERI07G20210,
OMERI07G20220, OMERI07G20250, OMERI07G20270, OMERI07G20280, OMERI07G20360, OMERI07G20370, OMERI07G20380, OMERI07G20390, OMERI07G20410, OMERI07G20420, OMERI07G20470, OMERI07G20490, OMERI07G20560, OMERI07G20590, OMERI07G20600, OMERI07G20620, OMERI07G20690, OMERI07G20700, OMERI07G20720, OMERI07G20740, OMERI07G20790, OMERI07G20830, OMERI07G20890, OMERI07G20940, OMERI07G21060,
OMERI07G21080, OMERI07G21220, OMERI07G21250, OMERI07G21300, OMERI07G21310, OMERI07G21360, OMERI07G21430, OMERI07G21440, OMERI07G21460, OMERI07G21480, OMERI07G21490, OMERI07G21540, OMERI07G21560, OMERI07G21570, OMERI07G21580, OMERI07G21600, OMERI07G21620, OMERI07G21660, OMERI07G21680, OMERI07G21700, OMERI07G21720, OMERI07G21890, OMERI07G21930, OMERI07G21950, OMERI07G22010,
OMERI07G22040, OMERI07G22050, OMERI07G22070, OMERI07G22270, OMERI07G22310, OMERI07G22360, OMERI07G22380, OMERI07G22400, OMERI07G22410, OMERI07G22460, OMERI07G22560, OMERI07G22660, OMERI07G22720, OMERI07G22770, OMERI07G22860, OMERI07G22910, OMERI07G22980, OMERI07G22990, OMERI07G23030, OMERI07G23080, OMERI07G23140, OMERI07G23190, OMERI07G23220, OMERI07G23280, OMERI07G23340,
OMERI07G23350, OMERI07G23430, OMERI07G23480, OMERI07G23490, OMERI07G23530, OMERI07G23610, OMERI07G23650, OMERI07G23730, OMERI07G23780, OMERI07G23790, OMERI07G23800, OMERI07G23820, OMERI07G23910, OMERI07G23920, OMERI08G00010, OMERI08G00050, OMERI08G00090, OMERI08G00140, OMERI08G00150, OMERI08G00160, OMERI08G00180, OMERI08G00260, OMERI08G00290, OMERI08G00300, OMERI08G00310,
OMERI08G00320, OMERI08G00410, OMERI08G00420, OMERI08G00450, OMERI08G00460, OMERI08G00480, OMERI08G00490, OMERI08G00550, OMERI08G00560, OMERI08G00610, OMERI08G00640, OMERI08G00790, OMERI08G00880, OMERI08G00900, OMERI08G00920, OMERI08G00940, OMERI08G00970, OMERI08G01000, OMERI08G01020, OMERI08G01120, OMERI08G01240, OMERI08G01250, OMERI08G01260, OMERI08G01270, OMERI08G01330,
OMERI08G01400, OMERI08G01420, OMERI08G01480, OMERI08G01490, OMERI08G01510, OMERI08G01520, OMERI08G01540, OMERI08G01580, OMERI08G01590, OMERI08G01670, OMERI08G01720, OMERI08G01830, OMERI08G01840, OMERI08G01850, OMERI08G01870, OMERI08G01880, OMERI08G01890, OMERI08G01940, OMERI08G01950, OMERI08G02030, OMERI08G02060, OMERI08G02080, OMERI08G02090, OMERI08G02120, OMERI08G02140,
OMERI08G02150, OMERI08G02170, OMERI08G02190, OMERI08G02200, OMERI08G02240, OMERI08G02270, OMERI08G02280, OMERI08G02290, OMERI08G02300, OMERI08G02310, OMERI08G02350, OMERI08G02360, OMERI08G02370, OMERI08G02390, OMERI08G02450, OMERI08G02490, OMERI08G02500, OMERI08G02590, OMERI08G02600, OMERI08G02640, OMERI08G02670, OMERI08G02690, OMERI08G02710, OMERI08G02740, OMERI08G02750,
OMERI08G02760, OMERI08G02770, OMERI08G02800, OMERI08G02840, OMERI08G02850, OMERI08G02870, OMERI08G02930, OMERI08G02970, OMERI08G02990, OMERI08G03060, OMERI08G03110, OMERI08G03120, OMERI08G03170, OMERI08G03180, OMERI08G03260, OMERI08G03290, OMERI08G03320, OMERI08G03330, OMERI08G03390, OMERI08G03520, OMERI08G03580, OMERI08G03610, OMERI08G03630, OMERI08G03670, OMERI08G03760,
OMERI08G03800, OMERI08G03820, OMERI08G03840, OMERI08G03850, OMERI08G03860, OMERI08G03960, OMERI08G03970, OMERI08G03980, OMERI08G04070, OMERI08G04080, OMERI08G04090, OMERI08G04100, OMERI08G04110, OMERI08G04130, OMERI08G04140, OMERI08G04170, OMERI08G04280, OMERI08G04290, OMERI08G04380, OMERI08G04440, OMERI08G04530, OMERI08G04690, OMERI08G04720, OMERI08G04730, OMERI08G04750,
OMERI08G04760, OMERI08G04790, OMERI08G04890, OMERI08G04940, OMERI08G04950, OMERI08G04960, OMERI08G05060, OMERI08G05070, OMERI08G05270, OMERI08G05280, OMERI08G05300, OMERI08G05490, OMERI08G05530, OMERI08G05580, OMERI08G05600, OMERI08G05610, OMERI08G05670, OMERI08G05700, OMERI08G05720, OMERI08G05790, OMERI08G05800, OMERI08G05810, OMERI08G05820, OMERI08G05860, OMERI08G05880,
OMERI08G05950, OMERI08G06000, OMERI08G06010, OMERI08G06060, OMERI08G06230, OMERI08G06440, OMERI08G06460, OMERI08G06470, OMERI08G06490, OMERI08G06500, OMERI08G06510, OMERI08G06530, OMERI08G06560, OMERI08G06600, OMERI08G06620, OMERI08G06670, OMERI08G06690, OMERI08G06700, OMERI08G06810, OMERI08G06920, OMERI08G06980, OMERI08G07010, OMERI08G07060, OMERI08G07090, OMERI08G07100,
OMERI08G07140, OMERI08G07170, OMERI08G07200, OMERI08G07250, OMERI08G07270, OMERI08G07300, OMERI08G07310, OMERI08G07350, OMERI08G07410, OMERI08G07420, OMERI08G07430, OMERI08G07460, OMERI08G07470, OMERI08G07480, OMERI08G07580, OMERI08G07600, OMERI08G07630, OMERI08G07640, OMERI08G07650, OMERI08G07770, OMERI08G07800, OMERI08G07840, OMERI08G07890, OMERI08G07940, OMERI08G07970,
OMERI08G07980, OMERI08G08000, OMERI08G08110, OMERI08G08130, OMERI08G08150, OMERI08G08170, OMERI08G08200, OMERI08G08210, OMERI08G08230, OMERI08G08280, OMERI08G08320, OMERI08G08350, OMERI08G08370, OMERI08G08530, OMERI08G08540, OMERI08G08550, OMERI08G08620, OMERI08G08640, OMERI08G08670, OMERI08G08710, OMERI08G08740, OMERI08G08870, OMERI08G08890, OMERI08G08910, OMERI08G08920,
OMERI08G08940, OMERI08G08970, OMERI08G09000, OMERI08G09040, OMERI08G09060, OMERI08G09070, OMERI08G09170, OMERI08G09190, OMERI08G09270, OMERI08G09280, OMERI08G09320, OMERI08G09460, OMERI08G09470, OMERI08G09490, OMERI08G09580, OMERI08G09590, OMERI08G09620, OMERI08G09640, OMERI08G09650, OMERI08G09670, OMERI08G09700, OMERI08G09710, OMERI08G09790, OMERI08G09800, OMERI08G09810,
OMERI08G09820, OMERI08G09860, OMERI08G09880, OMERI08G09930, OMERI08G10100, OMERI08G10130, OMERI08G10150, OMERI08G10170, OMERI08G10180, OMERI08G10200, OMERI08G10210, OMERI08G10230, OMERI08G10240, OMERI08G10260, OMERI08G10280, OMERI08G10290, OMERI08G10320, OMERI08G10330, OMERI08G10340, OMERI08G10370, OMERI08G10390, OMERI08G10440, OMERI08G10520, OMERI08G10540, OMERI08G10560,
OMERI08G10630, OMERI08G10690, OMERI08G10740, OMERI08G10800, OMERI08G10810, OMERI08G10830, OMERI08G10840, OMERI08G10880, OMERI08G10910, OMERI08G10930, OMERI08G10940, OMERI08G10970, OMERI08G10980, OMERI08G11090, OMERI08G11120, OMERI08G11140, OMERI08G11170, OMERI08G11200, OMERI08G11230, OMERI08G11240, OMERI08G11300, OMERI08G11310, OMERI08G11380, OMERI08G11400, OMERI08G11410,
OMERI08G11430, OMERI08G11490, OMERI08G11540, OMERI08G11550, OMERI08G11600, OMERI08G11620, OMERI08G11680, OMERI08G11710, OMERI08G11730, OMERI08G11840, OMERI08G11870, OMERI08G11880, OMERI08G11910, OMERI08G11990, OMERI08G12010, OMERI08G12050, OMERI08G12070, OMERI08G12080, OMERI08G12110, OMERI08G12140, OMERI08G12160, OMERI08G12190, OMERI08G12220, OMERI08G12230, OMERI08G12240,
OMERI08G12250, OMERI08G12260, OMERI08G12270, OMERI08G12290, OMERI08G12350, OMERI08G12360, OMERI08G12390, OMERI08G12450, OMERI08G12470, OMERI08G12500, OMERI08G12540, OMERI08G12550, OMERI08G12560, OMERI08G12600, OMERI08G12670, OMERI08G12680, OMERI08G12690, OMERI08G12710, OMERI08G12730, OMERI08G12850, OMERI08G12910, OMERI08G12940, OMERI08G13010, OMERI08G13020, OMERI08G13030,
OMERI08G13050, OMERI08G13080, OMERI08G13100, OMERI08G13120, OMERI08G13130, OMERI08G13150, OMERI08G13170, OMERI08G13200, OMERI08G13280, OMERI08G13290, OMERI08G13300, OMERI08G13390, OMERI08G13400, OMERI08G13440, OMERI08G13480, OMERI08G13520, OMERI08G13530, OMERI08G13570, OMERI08G13590, OMERI08G13610, OMERI08G13670, OMERI08G13730, OMERI08G13920, OMERI08G13970, OMERI08G13980,
OMERI08G14030, OMERI08G14060, OMERI08G14130, OMERI08G14140, OMERI08G14150, OMERI08G14170, OMERI08G14190, OMERI08G14270, OMERI08G14290, OMERI08G14390, OMERI08G14430, OMERI08G14440, OMERI08G14450, OMERI08G14470, OMERI08G14490, OMERI08G14500, OMERI08G14510, OMERI08G14560, OMERI08G14630, OMERI08G14640, OMERI08G14650, OMERI08G14660, OMERI08G14690, OMERI08G14720, OMERI08G14820,
OMERI08G14870, OMERI08G14900, OMERI08G14920, OMERI08G14980, OMERI08G15000, OMERI08G15040, OMERI08G15050, OMERI08G15090, OMERI08G15120, OMERI08G15150, OMERI08G15160, OMERI08G15200, OMERI08G15230, OMERI08G15260, OMERI08G15300, OMERI08G15360, OMERI08G15370, OMERI08G15390, OMERI08G15460, OMERI08G15490, OMERI08G15530, OMERI08G15620, OMERI08G15640, OMERI08G15660, OMERI08G15670,
OMERI08G15690, OMERI08G15700, OMERI08G15720, OMERI08G15730, OMERI08G15740, OMERI08G15750, OMERI08G15760, OMERI08G15770, OMERI08G15850, OMERI08G15860, OMERI08G15870, OMERI08G15890, OMERI08G15900, OMERI08G15930, OMERI08G16010, OMERI08G16020, OMERI08G16030, OMERI08G16130, OMERI08G16150, OMERI08G16160, OMERI08G16220, OMERI08G16310, OMERI08G16450, OMERI08G16470, OMERI08G16480,
OMERI08G16500, OMERI08G16530, OMERI08G16540, OMERI08G16570, OMERI08G16620, OMERI08G16660, OMERI08G16680, OMERI08G16690, OMERI08G16720, OMERI08G16830, OMERI08G16840, OMERI08G16880, OMERI08G16950, OMERI08G16980, OMERI08G17080, OMERI08G17090, OMERI08G17120, OMERI08G17210, OMERI08G17270, OMERI08G17280, OMERI08G17310, OMERI08G17330, OMERI08G17350, OMERI08G17370, OMERI08G17380,
OMERI08G17390, OMERI08G17510, OMERI08G17540, OMERI08G17550, OMERI08G17590, OMERI08G17600, OMERI08G17670, OMERI08G17680, OMERI08G17690, OMERI08G17700, OMERI08G17720, OMERI08G17780, OMERI08G17790, OMERI08G17810, OMERI08G17820, OMERI08G17940, OMERI08G18060, OMERI08G18080, OMERI08G18090, OMERI08G18100, OMERI08G18110, OMERI08G18120, OMERI08G18140, OMERI08G18180, OMERI08G18200,
OMERI08G18220, OMERI08G18240, OMERI08G18250, OMERI08G18260, OMERI08G18330, OMERI08G18350, OMERI08G18380, OMERI08G18430, OMERI08G18480, OMERI08G18490, OMERI08G18510, OMERI08G18530, OMERI08G18590, OMERI08G18610, OMERI08G18690, OMERI08G18700, OMERI08G18750, OMERI08G18830, OMERI08G18840, OMERI08G18900, OMERI09G00050, OMERI09G00060, OMERI09G00070, OMERI09G00100, OMERI09G00110,
OMERI09G00170, OMERI09G00180, OMERI09G00210, OMERI09G00230, OMERI09G00390, OMERI09G00400, OMERI09G00470, OMERI09G00490, OMERI09G00510, OMERI09G00530, OMERI09G00620, OMERI09G00670, OMERI09G00690, OMERI09G00770, OMERI09G00890, OMERI09G00910, OMERI09G00920, OMERI09G01000, OMERI09G01010, OMERI09G01060, OMERI09G01200, OMERI09G01220, OMERI09G01230, OMERI09G01240, OMERI09G01310,
OMERI09G01390, OMERI09G01430, OMERI09G01440, OMERI09G01500, OMERI09G01550, OMERI09G01640, OMERI09G01700, OMERI09G01750, OMERI09G01790, OMERI09G01810, OMERI09G01890, OMERI09G01910, OMERI09G01940, OMERI09G01960, OMERI09G01980, OMERI09G02000, OMERI09G02020, OMERI09G02070, OMERI09G02230, OMERI09G02330, OMERI09G02350, OMERI09G02400, OMERI09G02440, OMERI09G02470, OMERI09G02480,
OMERI09G02500, OMERI09G02590, OMERI09G02600, OMERI09G02670, OMERI09G02710, OMERI09G02850, OMERI09G02870, OMERI09G02880, OMERI09G02920, OMERI09G02950, OMERI09G03000, OMERI09G03040, OMERI09G03050, OMERI09G03140, OMERI09G03150, OMERI09G03160, OMERI09G03180, OMERI09G03210, OMERI09G03230, OMERI09G03280, OMERI09G03290, OMERI09G03300, OMERI09G03320, OMERI09G03430, OMERI09G03450,
OMERI09G03480, OMERI09G03490, OMERI09G03520, OMERI09G03530, OMERI09G03580, OMERI09G03600, OMERI09G03620, OMERI09G03690, OMERI09G03720, OMERI09G03750, OMERI09G03850, OMERI09G03930, OMERI09G03940, OMERI09G03960, OMERI09G03970, OMERI09G04000, OMERI09G04060, OMERI09G04110, OMERI09G04120, OMERI09G04130, OMERI09G04230, OMERI09G04250, OMERI09G04270, OMERI09G04340, OMERI09G04360,
OMERI09G04380, OMERI09G04420, OMERI09G04430, OMERI09G04440, OMERI09G04470, OMERI09G04480, OMERI09G04550, OMERI09G04580, OMERI09G04610, OMERI09G04620, OMERI09G04740, OMERI09G04790, OMERI09G04850, OMERI09G04860, OMERI09G04960, OMERI09G05050, OMERI09G05190, OMERI09G05230, OMERI09G05270, OMERI09G05280, OMERI09G05330, OMERI09G05340, OMERI09G05360, OMERI09G05520, OMERI09G05560,
OMERI09G05620, OMERI09G05630, OMERI09G05650, OMERI09G05660, OMERI09G05690, OMERI09G05760, OMERI09G05790, OMERI09G05800, OMERI09G05810, OMERI09G05820, OMERI09G05880, OMERI09G05890, OMERI09G05900, OMERI09G05920, OMERI09G05950, OMERI09G05970, OMERI09G06060, OMERI09G06070, OMERI09G06080, OMERI09G06100, OMERI09G06110, OMERI09G06120, OMERI09G06170, OMERI09G06180, OMERI09G06210,
OMERI09G06220, OMERI09G06230, OMERI09G06250, OMERI09G06260, OMERI09G06280, OMERI09G06300, OMERI09G06310, OMERI09G06320, OMERI09G06340, OMERI09G06350, OMERI09G06410, OMERI09G06450, OMERI09G06460, OMERI09G06480, OMERI09G06510, OMERI09G06540, OMERI09G06550, OMERI09G06560, OMERI09G06580, OMERI09G06600, OMERI09G06610, OMERI09G06630, OMERI09G06650, OMERI09G06660, OMERI09G06690,
OMERI09G06710, OMERI09G06750, OMERI09G06760, OMERI09G06790, OMERI09G06800, OMERI09G06830, OMERI09G06840, OMERI09G06860, OMERI09G06870, OMERI09G06880, OMERI09G06890, OMERI09G06900, OMERI09G06970, OMERI09G06990, OMERI09G07130, OMERI09G07180, OMERI09G07190, OMERI09G07220, OMERI09G07250, OMERI09G07260, OMERI09G07270, OMERI09G07280, OMERI09G07310, OMERI09G07340, OMERI09G07390,
OMERI09G07430, OMERI09G07460, OMERI09G07510, OMERI09G07520, OMERI09G07570, OMERI09G07580, OMERI09G07590, OMERI09G07720, OMERI09G07730, OMERI09G07770, OMERI09G07790, OMERI09G07800, OMERI09G07820, OMERI09G07850, OMERI09G07900, OMERI09G07910, OMERI09G07930, OMERI09G07940, OMERI09G07970, OMERI09G07990, OMERI09G08030, OMERI09G08040, OMERI09G08100, OMERI09G08110, OMERI09G08120

Regulon: OMERI08G18820 targets
